Protein translocation > nucleus > nucleocytoplasmic transport > nuclear pore complex (NPC) > inner ring > scaffold nucleoporin (NUP155)
Allium sativum, MapMan bin assignment (PLAZA 5.0)

Identifier: 23.5.1.1.2.3
Parent bin: Protein translocation > nucleus > nucleocytoplasmic transport > nuclear pore complex (NPC) > inner ring

Genes assigned to this bin (3):
- Asa1G04323
- Asa1G04324
- Asa6G06074
